Organism: Nereida ignava. Proteins placed by automatic annotation (unreviewed entries).

Sub-pathway: pyridoxal 5'-phosphate from pyridoxine 5'-phosphate
Step 1 of 1: pyridoxal 5'-phosphate synthase (EC 1.4.3.5). Genes: pdxH (NIG5292_00059, A0A0U1NH28)
  pyridoxine 5'-phosphate + O2 = pyridoxal 5'-phosphate + H2O2 [RHEA:15149]
  pyridoxamine 5'-phosphate + O2 + H2O = pyridoxal 5'-phosphate + H2O2 + NH4(+) [RHEA:15817]

Pathway: pyridoxal 5'-phosphate salvage (cofactor metabolism) in Nereida ignava.
